Siroheme biosynthesis in Pedobacter psychrophilus

Class: Porphyrin-containing compound metabolism. Proteins placed by automatic annotation (unreviewed entries).

Sub-pathway: sirohydrochlorin from precorrin-2
Step 1 of 1: precorrin-2 dehydrogenase (EC 1.3.1.76). Genes: A5893_16580 (A0A179DBZ8)
  precorrin-2 + NAD(+) = sirohydrochlorin + NADH + 2 H(+) [RHEA:15613]
